Reactions with no subsystem in Kluyveromyces lactis (part 8 of 17)
Subsystem of ecModel_batch (Yeast-Species-GEMs, ec_Kluyveromyces_lactis_GEM), a genome-scale metabolic model of Kluyveromyces lactis. It holds 3409 reactions and 647 genes.

- ceramide-3 (C24) [Golgi] + 1-phosphatidyl-1D-myo-inositol (1-16:1, 2-16:1) [Golgi membrane] -> inositol-P-ceramide C (C24) [Golgi] + diglyceride (1-16:1, 2-16:1) [Golgi membrane]. IPC synthase (PI (1-16:1, 2-16:1) ceramide-3 (C24)) (EC 2.-.-.-), encoded by KEI1 and AUR1.
- ceramide-3 (C24) [Golgi] + 1-phosphatidyl-1D-myo-inositol (1-18:0, 2-16:1) [Golgi membrane] -> inositol-P-ceramide C (C24) [Golgi] + diglyceride (1-18:0, 2-16:1) [Golgi membrane]. IPC synthase (PI (1-18:0, 2-16:1) ceramide-3 (C24)) (EC 2.-.-.-), encoded by KEI1 and AUR1.
- ceramide-3 (C24) [Golgi] + 1-phosphatidyl-1D-myo-inositol (1-18:1, 2-16:1) [Golgi membrane] -> inositol-P-ceramide C (C24) [Golgi] + diglyceride (1-18:1, 2-16:1) [Golgi membrane]. IPC synthase (PI (1-18:1, 2-16:1) ceramide-3 (C24)) (EC 2.-.-.-), encoded by KEI1 and AUR1.
- ceramide-3 (C24) [Golgi] + 1-phosphatidyl-1D-myo-inositol (1-16:0, 2-18:1) [Golgi membrane] -> inositol-P-ceramide C (C24) [Golgi] + diglyceride (1-16:0, 2-18:1) [Golgi membrane]. IPC synthase (PI (1-16:0, 2-18:1) ceramide-3 (C24)) (EC 2.-.-.-), encoded by KEI1 and AUR1.
- ceramide-3 (C24) [Golgi] + 1-phosphatidyl-1D-myo-inositol (1-16:1, 2-18:1) [Golgi membrane] -> inositol-P-ceramide C (C24) [Golgi] + diglyceride (1-16:1, 2-18:1) [Golgi membrane]. IPC synthase (PI (1-16:1, 2-18:1) ceramide-3 (C24)) (EC 2.-.-.-), encoded by KEI1 and AUR1.
- ceramide-3 (C24) [Golgi] + 1-phosphatidyl-1D-myo-inositol (1-18:0, 2-18:1) [Golgi membrane] -> inositol-P-ceramide C (C24) [Golgi] + diglyceride (1-18:0, 2-18:1) [Golgi membrane]. IPC synthase (PI (1-18:0, 2-18:1) ceramide-3 (C24)) (EC 2.-.-.-), encoded by KEI1 and AUR1.
- ceramide-3 (C24) [Golgi] + 1-phosphatidyl-1D-myo-inositol (1-18:1, 2-18:1) [Golgi membrane] -> inositol-P-ceramide C (C24) [Golgi] + diglyceride (1-18:1, 2-18:1) [Golgi membrane]. IPC synthase (PI (1-18:1, 2-18:1) ceramide-3 (C24)) (EC 2.-.-.-), encoded by KEI1 and AUR1.
- ceramide-3 (C24) [Golgi] -> 0.684141 ceramide backbone [Golgi] + 0.284483 C18:0 chain [cytoplasm] + 0.368644 C24:0 chain [cytoplasm]. ceramide-3 (C24) [Golgi] SLIME rxn, no gene assigned.
- ceramide-3 (C24) [Golgi] -> ceramide-3 (C24) [endoplasmic reticulum]. ceramide-3 (Phytosphingosine:n-C24:0OH) transport (reversible), no gene assigned.
- ceramide-3 (C24) [endoplasmic reticulum] + H+ [endoplasmic reticulum] + NADPH [endoplasmic reticulum] + oxygen [endoplasmic reticulum] + 3.0864e-07 prot_Q6CSE7 [cytoplasm] -> ceramide-4 (C24) [endoplasmic reticulum] + H2O [endoplasmic reticulum] + NADP(+) [endoplasmic reticulum]. ceramide-4 synthase (24C) (No1), encoded by SCS7.
- ceramide-4 (C24) [endoplasmic reticulum] -> ceramide-4 (C24) [Golgi]. ceramide transport (reversible), no gene assigned.
- ceramide-4 (C24) [Golgi] + 1-phosphatidyl-1D-myo-inositol (1-16:0, 2-16:1) [Golgi membrane] -> inositol-P-ceramide D (C24) [Golgi] + diglyceride (1-16:0, 2-16:1) [Golgi membrane]. IPC synthase (PI (1-16:0, 2-16:1) ceramide-4 (C24)) (EC 2.-.-.-), encoded by KEI1 and AUR1.
- inositol-P-ceramide D (C24) [Golgi] -> 0.942262 inositol-P-ceramide backbone [Golgi] + 0.284483 C18:0 chain [cytoplasm] + 0.368644 C24:0 chain [cytoplasm]. inositol-P-ceramide D (C24) [Golgi] SLIME rxn, no gene assigned.
- inositol-P-ceramide D (C24) [Golgi] -> inositol-P-ceramide D (C24) [endoplasmic reticulum]. IPC transport, no gene assigned.
- inositol-P-ceramide D (C24) [endoplasmic reticulum] -> inositol-P-ceramide D (C24) [Golgi]. IPC transport (reversible), no gene assigned.
- ceramide-4 (C24) [Golgi] + 1-phosphatidyl-1D-myo-inositol (1-16:1, 2-16:1) [Golgi membrane] -> inositol-P-ceramide D (C24) [Golgi] + diglyceride (1-16:1, 2-16:1) [Golgi membrane]. IPC synthase (PI (1-16:1, 2-16:1) ceramide-4 (C24)) (EC 2.-.-.-), encoded by KEI1 and AUR1.
- ceramide-4 (C24) [Golgi] + 1-phosphatidyl-1D-myo-inositol (1-18:0, 2-16:1) [Golgi membrane] -> inositol-P-ceramide D (C24) [Golgi] + diglyceride (1-18:0, 2-16:1) [Golgi membrane]. IPC synthase (PI (1-18:0, 2-16:1) ceramide-4 (C24)) (EC 2.-.-.-), encoded by KEI1 and AUR1.
- ceramide-4 (C24) [Golgi] + 1-phosphatidyl-1D-myo-inositol (1-18:1, 2-16:1) [Golgi membrane] -> inositol-P-ceramide D (C24) [Golgi] + diglyceride (1-18:1, 2-16:1) [Golgi membrane]. IPC synthase (PI (1-18:1, 2-16:1) ceramide-4 (C24)) (EC 2.-.-.-), encoded by KEI1 and AUR1.
- ceramide-4 (C24) [Golgi] + 1-phosphatidyl-1D-myo-inositol (1-16:0, 2-18:1) [Golgi membrane] -> inositol-P-ceramide D (C24) [Golgi] + diglyceride (1-16:0, 2-18:1) [Golgi membrane]. IPC synthase (PI (1-16:0, 2-18:1) ceramide-4 (C24)) (EC 2.-.-.-), encoded by KEI1 and AUR1.
- ceramide-4 (C24) [Golgi] + 1-phosphatidyl-1D-myo-inositol (1-16:1, 2-18:1) [Golgi membrane] -> inositol-P-ceramide D (C24) [Golgi] + diglyceride (1-16:1, 2-18:1) [Golgi membrane]. IPC synthase (PI (1-16:1, 2-18:1) ceramide-4 (C24)) (EC 2.-.-.-), encoded by KEI1 and AUR1.
- ceramide-4 (C24) [Golgi] + 1-phosphatidyl-1D-myo-inositol (1-18:0, 2-18:1) [Golgi membrane] -> inositol-P-ceramide D (C24) [Golgi] + diglyceride (1-18:0, 2-18:1) [Golgi membrane]. IPC synthase (PI (1-18:0, 2-18:1) ceramide-4 (C24)) (EC 2.-.-.-), encoded by KEI1 and AUR1.
- ceramide-4 (C24) [Golgi] + 1-phosphatidyl-1D-myo-inositol (1-18:1, 2-18:1) [Golgi membrane] -> inositol-P-ceramide D (C24) [Golgi] + diglyceride (1-18:1, 2-18:1) [Golgi membrane]. IPC synthase (PI (1-18:1, 2-18:1) ceramide-4 (C24)) (EC 2.-.-.-), encoded by KEI1 and AUR1.
- ceramide-4 (C24) [Golgi] -> ceramide-4 (C24) [endoplasmic reticulum]. ceramide transport, no gene assigned.
- ceramide-4 (C24) [Golgi] -> 0.70014 ceramide backbone [Golgi] + 0.284483 C18:0 chain [cytoplasm] + 0.368644 C24:0 chain [cytoplasm]. ceramide-4 (C24) [Golgi] SLIME rxn, no gene assigned.
- ceramide-2 (C26) [endoplasmic reticulum] + H+ [endoplasmic reticulum] + NADPH [endoplasmic reticulum] + oxygen [endoplasmic reticulum] + 3.0864e-07 prot_Q6CSE7 [cytoplasm] -> ceramide-3 (C26) [endoplasmic reticulum] + H2O [endoplasmic reticulum] + NADP(+) [endoplasmic reticulum]. ceramide-3 synthase (26C) (No1), encoded by SCS7.
- ceramide-3 (C26) [endoplasmic reticulum] -> ceramide-3 (C26) [Golgi]. ceramide-3 (Phytosphingosine:n-C26:0OH) transport, no gene assigned.
- ceramide-3 (C26) [Golgi] + 1-phosphatidyl-1D-myo-inositol (1-16:0, 2-16:1) [Golgi membrane] -> inositol-P-ceramide C (C26) [Golgi] + diglyceride (1-16:0, 2-16:1) [Golgi membrane]. IPC synthase (PI (1-16:0, 2-16:1) ceramide-3 (C26)) (EC 2.-.-.-), encoded by KEI1 and AUR1.
- inositol-P-ceramide C (C26) [Golgi] -> 0.954317 inositol-P-ceramide backbone [Golgi] + 0.284483 C18:0 chain [cytoplasm] + 0.396698 C26:0 chain [cytoplasm]. inositol-P-ceramide C (C26) [Golgi] SLIME rxn, no gene assigned.
- inositol-P-ceramide C (C26) [Golgi] -> inositol-P-ceramide C (C26) [endoplasmic reticulum]. IPC transport, no gene assigned.
- inositol-P-ceramide C (C26) [endoplasmic reticulum] -> inositol-P-ceramide C (C26) [Golgi]. IPC transport (reversible), no gene assigned.
- ceramide-3 (C26) [Golgi] + 1-phosphatidyl-1D-myo-inositol (1-16:1, 2-16:1) [Golgi membrane] -> inositol-P-ceramide C (C26) [Golgi] + diglyceride (1-16:1, 2-16:1) [Golgi membrane]. IPC synthase (PI (1-16:1, 2-16:1) ceramide-3 (C26)) (EC 2.-.-.-), encoded by KEI1 and AUR1.
- ceramide-3 (C26) [Golgi] + 1-phosphatidyl-1D-myo-inositol (1-18:0, 2-16:1) [Golgi membrane] -> inositol-P-ceramide C (C26) [Golgi] + diglyceride (1-18:0, 2-16:1) [Golgi membrane]. IPC synthase (PI (1-18:0, 2-16:1) ceramide-3 (C26)) (EC 2.-.-.-), encoded by KEI1 and AUR1.
- ceramide-3 (C26) [Golgi] + 1-phosphatidyl-1D-myo-inositol (1-18:1, 2-16:1) [Golgi membrane] -> inositol-P-ceramide C (C26) [Golgi] + diglyceride (1-18:1, 2-16:1) [Golgi membrane]. IPC synthase (PI (1-18:1, 2-16:1) ceramide-3 (C26)) (EC 2.-.-.-), encoded by KEI1 and AUR1.
- ceramide-3 (C26) [Golgi] + 1-phosphatidyl-1D-myo-inositol (1-16:0, 2-18:1) [Golgi membrane] -> inositol-P-ceramide C (C26) [Golgi] + diglyceride (1-16:0, 2-18:1) [Golgi membrane]. IPC synthase (PI (1-16:0, 2-18:1) ceramide-3 (C26)) (EC 2.-.-.-), encoded by KEI1 and AUR1.
- ceramide-3 (C26) [Golgi] + 1-phosphatidyl-1D-myo-inositol (1-16:1, 2-18:1) [Golgi membrane] -> inositol-P-ceramide C (C26) [Golgi] + diglyceride (1-16:1, 2-18:1) [Golgi membrane]. IPC synthase (PI (1-16:1, 2-18:1) ceramide-3 (C26)) (EC 2.-.-.-), encoded by KEI1 and AUR1.
- ceramide-3 (C26) [Golgi] + 1-phosphatidyl-1D-myo-inositol (1-18:0, 2-18:1) [Golgi membrane] -> inositol-P-ceramide C (C26) [Golgi] + diglyceride (1-18:0, 2-18:1) [Golgi membrane]. IPC synthase (PI (1-18:0, 2-18:1) ceramide-3 (C26)) (EC 2.-.-.-), encoded by KEI1 and AUR1.
- ceramide-3 (C26) [Golgi] + 1-phosphatidyl-1D-myo-inositol (1-18:1, 2-18:1) [Golgi membrane] -> inositol-P-ceramide C (C26) [Golgi] + diglyceride (1-18:1, 2-18:1) [Golgi membrane]. IPC synthase (PI (1-18:1, 2-18:1) ceramide-3 (C26)) (EC 2.-.-.-), encoded by KEI1 and AUR1.
- ceramide-3 (C26) [Golgi] -> 0.712194 ceramide backbone [Golgi] + 0.284483 C18:0 chain [cytoplasm] + 0.396698 C26:0 chain [cytoplasm]. ceramide-3 (C26) [Golgi] SLIME rxn, no gene assigned.
- ceramide-3 (C26) [Golgi] -> ceramide-3 (C26) [endoplasmic reticulum]. ceramide-3 (Phytosphingosine:n-C26:0OH) transport (reversible), no gene assigned.
- ceramide-3 (C26) [endoplasmic reticulum] + H+ [endoplasmic reticulum] + NADPH [endoplasmic reticulum] + oxygen [endoplasmic reticulum] + 3.0864e-07 prot_Q6CSE7 [cytoplasm] -> ceramide-4 (C26) [endoplasmic reticulum] + H2O [endoplasmic reticulum] + NADP(+) [endoplasmic reticulum]. ceramide-4 synthase (26C) (No1), encoded by SCS7.
- ceramide-4 (C26) [endoplasmic reticulum] -> ceramide-4 (C26) [Golgi]. ceramide transport (reversible), no gene assigned.
- ceramide-4 (C26) [Golgi] + 1-phosphatidyl-1D-myo-inositol (1-16:0, 2-16:1) [Golgi membrane] -> inositol-P-ceramide D (C26) [Golgi] + diglyceride (1-16:0, 2-16:1) [Golgi membrane]. IPC synthase (PI (1-16:0, 2-16:1) ceramide-4 (C26)) (EC 2.-.-.-), encoded by KEI1 and AUR1.
- inositol-P-ceramide D (C26) [Golgi] -> 0.970316 inositol-P-ceramide backbone [Golgi] + 0.284483 C18:0 chain [cytoplasm] + 0.396698 C26:0 chain [cytoplasm]. inositol-P-ceramide D (C26) [Golgi] SLIME rxn, no gene assigned.
- inositol-P-ceramide D (C26) [Golgi] -> inositol-P-ceramide D (C26) [endoplasmic reticulum]. IPC transport, no gene assigned.
- inositol-P-ceramide D (C26) [endoplasmic reticulum] -> inositol-P-ceramide D (C26) [Golgi]. IPC transport (reversible), no gene assigned.
- ceramide-4 (C26) [Golgi] + 1-phosphatidyl-1D-myo-inositol (1-16:1, 2-16:1) [Golgi membrane] -> inositol-P-ceramide D (C26) [Golgi] + diglyceride (1-16:1, 2-16:1) [Golgi membrane]. IPC synthase (PI (1-16:1, 2-16:1) ceramide-4 (C26)) (EC 2.-.-.-), encoded by KEI1 and AUR1.
- ceramide-4 (C26) [Golgi] + 1-phosphatidyl-1D-myo-inositol (1-18:0, 2-16:1) [Golgi membrane] -> inositol-P-ceramide D (C26) [Golgi] + diglyceride (1-18:0, 2-16:1) [Golgi membrane]. IPC synthase (PI (1-18:0, 2-16:1) ceramide-4 (C26)) (EC 2.-.-.-), encoded by KEI1 and AUR1.
- ceramide-4 (C26) [Golgi] + 1-phosphatidyl-1D-myo-inositol (1-18:1, 2-16:1) [Golgi membrane] -> inositol-P-ceramide D (C26) [Golgi] + diglyceride (1-18:1, 2-16:1) [Golgi membrane]. IPC synthase (PI (1-18:1, 2-16:1) ceramide-4 (C26)) (EC 2.-.-.-), encoded by KEI1 and AUR1.
- ceramide-4 (C26) [Golgi] + 1-phosphatidyl-1D-myo-inositol (1-16:0, 2-18:1) [Golgi membrane] -> inositol-P-ceramide D (C26) [Golgi] + diglyceride (1-16:0, 2-18:1) [Golgi membrane]. IPC synthase (PI (1-16:0, 2-18:1) ceramide-4 (C26)) (EC 2.-.-.-), encoded by KEI1 and AUR1.
- ceramide-4 (C26) [Golgi] + 1-phosphatidyl-1D-myo-inositol (1-16:1, 2-18:1) [Golgi membrane] -> inositol-P-ceramide D (C26) [Golgi] + diglyceride (1-16:1, 2-18:1) [Golgi membrane]. IPC synthase (PI (1-16:1, 2-18:1) ceramide-4 (C26)) (EC 2.-.-.-), encoded by KEI1 and AUR1.
- ceramide-4 (C26) [Golgi] + 1-phosphatidyl-1D-myo-inositol (1-18:0, 2-18:1) [Golgi membrane] -> inositol-P-ceramide D (C26) [Golgi] + diglyceride (1-18:0, 2-18:1) [Golgi membrane]. IPC synthase (PI (1-18:0, 2-18:1) ceramide-4 (C26)) (EC 2.-.-.-), encoded by KEI1 and AUR1.
- ceramide-4 (C26) [Golgi] + 1-phosphatidyl-1D-myo-inositol (1-18:1, 2-18:1) [Golgi membrane] -> inositol-P-ceramide D (C26) [Golgi] + diglyceride (1-18:1, 2-18:1) [Golgi membrane]. IPC synthase (PI (1-18:1, 2-18:1) ceramide-4 (C26)) (EC 2.-.-.-), encoded by KEI1 and AUR1.
- ceramide-4 (C26) [Golgi] -> ceramide-4 (C26) [endoplasmic reticulum]. ceramide transport, no gene assigned.
- ceramide-4 (C26) [Golgi] -> 0.728194 ceramide backbone [Golgi] + 0.284483 C18:0 chain [cytoplasm] + 0.396698 C26:0 chain [cytoplasm]. ceramide-4 (C26) [Golgi] SLIME rxn, no gene assigned.
- 65.1611 prot_pool -> prot_Q6CSG6 in the cytoplasm. draw_prot_Q6CSG6, encoded by ALG6.
- 59.7411 prot_pool -> prot_Q6CSH9 in the cytoplasm. draw_prot_Q6CSH9, encoded by PCM1.
- 111.338 prot_pool -> prot_Q6CSI9 in the cytoplasm. draw_prot_Q6CSI9, encoded by PLC1.
- 84.4143 prot_pool -> prot_Q6CSK3 in the cytoplasm. draw_prot_Q6CSK3, encoded by KLLA0_D00330g.
- H2O + beta-cellobiose + 2.0276e-05 prot_Q6CSK3 -> 2 beta-D-Glucose in the cytoplasm. cellobiose glucohydrolase (No1), encoded by KLLA0_D00330g.
- 2 beta-D-Glucose + 2.0276e-05 prot_Q6CSK3 -> H2O + beta-cellobiose in the cytoplasm. cellobiose glucohydrolase (reversible) (No1), encoded by KLLA0_D00330g.
- 45.2664 prot_pool -> prot_Q6CSM4 in the cytoplasm. draw_prot_Q6CSM4, encoded by ADH4.
- 50.2877 prot_pool -> prot_Q6CST4 in the cytoplasm. draw_prot_Q6CST4, encoded by NMA1.
- 29.1151 prot_pool -> prot_Q6CSU2 in the cytoplasm. draw_prot_Q6CSU2, encoded by GRX3.
- 178.408 prot_pool -> prot_Q6CSV1 in the cytoplasm. draw_prot_Q6CSV1, encoded by DNF2.
- H+ [extracellular] + O-phosphoethanolamine [extracellular] + 0.00012237 prot_Q6CSV1 [cytoplasm] -> H+ [cytoplasm] + O-phosphoethanolamine [cytoplasm]. O-Phosphoryl-Ethanolamine transport in via proton symport (No1), encoded by DNF2.
- H+ [cytoplasm] + O-phosphoethanolamine [cytoplasm] -> H+ [endoplasmic reticulum] + O-phosphoethanolamine [endoplasmic reticulum]. O-phosphoethanolamine transport, no gene assigned.
- H+ [endoplasmic reticulum] + O-phosphoethanolamine [endoplasmic reticulum] -> H+ [cytoplasm] + O-phosphoethanolamine [cytoplasm]. O-phosphoethanolamine transport (reversible), no gene assigned.
- H+ [cytoplasm] + O-phosphoethanolamine [cytoplasm] + 0.00012237 prot_Q6CSV1 [cytoplasm] -> H+ [extracellular] + O-phosphoethanolamine [extracellular]. O-Phosphoryl-Ethanolamine transport in via proton symport (reversible) (No1), encoded by DNF2.
- 85.973 prot_pool -> prot_Q6CSW5 in the cytoplasm. draw_prot_Q6CSW5, encoded by ACO2.
- 35.02 prot_pool -> prot_Q6CSY2 in the cytoplasm. draw_prot_Q6CSY2, encoded by KLLA0_C16918g.
- 59.2053 prot_pool -> prot_Q6CSY3 in the cytoplasm. draw_prot_Q6CSY3, encoded by ALO1.
- 33.3658 prot_pool -> prot_Q6CSZ6 in the cytoplasm. draw_prot_Q6CSZ6, encoded by PNP1.
- 207.411 prot_pool -> prot_Q6CT25 in the cytoplasm. draw_prot_Q6CT25, encoded by FAS2.
- 36.0442 prot_pool -> prot_Q6CT60 in the cytoplasm. draw_prot_Q6CT60, encoded by HEM3.
- 74.5939 prot_pool -> prot_Q6CT61 in the cytoplasm. draw_prot_Q6CT61, encoded by LYS4.
- 64.9399 prot_pool -> prot_Q6CT93 in the cytoplasm. draw_prot_Q6CT93, encoded by GAD1.
- 43.1632 prot_pool -> prot_Q6CT94 in the cytoplasm. draw_prot_Q6CT94, encoded by SPE2.
- 33.9561 prot_pool -> prot_Q6CT99 in the cytoplasm. draw_prot_Q6CT99, encoded by KLLA0_C14300g.
- alpha-D-Glucose 6-phosphate + 1.4245e-07 prot_Q6CT99 -> beta-D-Glucose 6-phosphate in the cytoplasm. alpha-D-Glucose 6-phosphate ketol-isomerase (No1), encoded by KLLA0_C14300g.
- beta-D-Glucose 6-phosphate + 6.2282e-07 prot_Q6CT99 -> alpha-D-Glucose 6-phosphate in the cytoplasm. alpha-D-Glucose 6-phosphate ketol-isomerase (reversible) (No1), encoded by KLLA0_C14300g.
- 203.506 prot_pool -> prot_Q6CTB0 in the cytoplasm. draw_prot_Q6CTB0, encoded by GSC2.
- 29.9753 prot_pool -> prot_Q6CTD5 in the cytoplasm. draw_prot_Q6CTD5, encoded by RKI1.
- 36.1864 prot_pool -> prot_Q6CTF4 in the cytoplasm. draw_prot_Q6CTF4, encoded by CYC3.
- 16.3712 prot_pool -> prot_Q6CTL2 in the cytoplasm. draw_prot_Q6CTL2, encoded by KLLA0_C11803g.
- 26.9602 prot_pool -> prot_Q6CTL9 in the cytoplasm. draw_prot_Q6CTL9, encoded by GCG1.
- 51.0237 prot_pool -> prot_Q6CTW6 in the cytoplasm. draw_prot_Q6CTW6, encoded by COX10.
- 50.9364 prot_pool -> prot_Q6CTX5 in the cytoplasm. draw_prot_Q6CTX5, encoded by KLLA0_C09306g.
- 48.0709 prot_pool -> prot_Q6CTX8 in the cytoplasm. draw_prot_Q6CTX8, encoded by PYRD2_KLULA.
- (S)-dihydroorotate [cytoplasm] + ubiquinone-6 [mitochondrion] + 3.23e-06 prot_Q6CTX8 [cytoplasm] -> orotate [cytoplasm] + ubiquinol-6 [mitochondrion]. "dihydroorotate dehydrogenase, type 2" (No1), encoded by PYRD2_KLULA.
- 33.7263 prot_pool -> prot_Q6CU01 in the cytoplasm. draw_prot_Q6CU01, encoded by ATG15.
- 60.7464 prot_pool -> prot_Q6CU06 in the cytoplasm. draw_prot_Q6CU06, encoded by ALG12.
- 129.348 prot_pool -> prot_Q6CU16 in the cytoplasm. draw_prot_Q6CU16, encoded by NEO1.
- 98.6061 prot_pool -> prot_Q6CU38 in the cytoplasm. draw_prot_Q6CU38, encoded by RNR1.
- 45.5048 prot_pool -> prot_Q6CU57 in the cytoplasm. draw_prot_Q6CU57, encoded by ERG12.
- 58.5544 prot_pool -> prot_Q6CU71 in the cytoplasm. draw_prot_Q6CU71, encoded by GUA1.
- 48.9708 prot_pool -> prot_Q6CU75 in the cytoplasm. draw_prot_Q6CU75, encoded by ERG8.
- 26.1583 prot_pool -> prot_Q6CU83 in the cytoplasm. draw_prot_Q6CU83, encoded by KLLA0_C06908g.
- 37.4892 prot_pool -> prot_Q6CU92 in the cytoplasm. draw_prot_Q6CU92, encoded by URH1.
- 58.3369 prot_pool -> prot_Q6CU99 in the cytoplasm. draw_prot_Q6CU99, encoded by SMP3.
- 128.664 prot_pool -> prot_Q6CUD3 in the cytoplasm. draw_prot_Q6CUD3, encoded by KLLA0_C05764g.
- 55.0005 prot_pool -> prot_Q6CUE2 in the cytoplasm. draw_prot_Q6CUE2, encoded by OLE1.
- 30.8785 prot_pool -> prot_Q6CUI0 in the cytoplasm. draw_prot_Q6CUI0, encoded by NNT1.
- 47.9592 prot_pool -> prot_Q6CUL4 in the cytoplasm. draw_prot_Q6CUL4, encoded by KLLA0_C04004g.
- 37.5944 prot_pool -> prot_Q6CUN1 in the cytoplasm. draw_prot_Q6CUN1, encoded by COQ3.
- 40.49 prot_pool -> prot_Q6CUN5 in the cytoplasm. draw_prot_Q6CUN5, encoded by KLLA0_C03542g.
- 36.596 prot_pool -> prot_Q6CUN7 in the cytoplasm. draw_prot_Q6CUN7, encoded by RBK1.
- 52.2141 prot_pool -> prot_Q6CUR9 in the cytoplasm. draw_prot_Q6CUR9, encoded by COQ6.
- 44.7579 prot_pool -> prot_Q6CUS0 in the cytoplasm. draw_prot_Q6CUS0, encoded by TGL2.
- 136.046 prot_pool -> prot_Q6CUV2 in the cytoplasm. draw_prot_Q6CUV2, encoded by ATG26.
- 42.2505 prot_pool -> prot_Q6CUW4 in the cytoplasm. draw_prot_Q6CUW4, encoded by KLLA0_C01782g.
- 11.5651 prot_pool -> prot_Q6CUY6 in the cytoplasm. draw_prot_Q6CUY6, encoded by GRX2.
- 53.7566 prot_pool -> prot_Q6CUZ3 in the cytoplasm. draw_prot_Q6CUZ3, encoded by EMI2.
- 47.3778 prot_pool -> prot_Q6CV11 in the cytoplasm. draw_prot_Q6CV11, encoded by PBN1.
- 24.7552 prot_pool -> prot_Q6CV75 in the cytoplasm. draw_prot_Q6CV75, encoded by OPI3.
- 22.5725 prot_pool -> prot_Q6CVB5 in the cytoplasm. draw_prot_Q6CVB5, encoded by MET14.
- 54.1476 prot_pool -> prot_Q6CVC0 in the cytoplasm. draw_prot_Q6CVC0, encoded by ADE13.
- 41.9098 prot_pool -> prot_Q6CVD6 in the cytoplasm. draw_prot_Q6CVD6, encoded by SRT1.
- 74.949 prot_pool -> prot_Q6CVE8 in the cytoplasm. draw_prot_Q6CVE8, encoded by ILV2.
- 46.3725 prot_pool -> prot_Q6CVF4 in the cytoplasm. draw_prot_Q6CVF4, encoded by FOL3.
- 59.4451 prot_pool -> prot_Q6CVJ2 in the cytoplasm. draw_prot_Q6CVJ2, encoded by HEM14.
- 18.4296 prot_pool -> prot_Q6CVQ1 in the cytoplasm. draw_prot_Q6CVQ1, encoded by YAH1.
- pmet_r_0043 + 5.4897e-06 prot_Q6CVQ1 -> 3-hexaprenyl-4,5-dihydroxybenzoic acid in the cytoplasm. 3-hexaprenyl-4,5-dihydroxybenzoate hydroxylase (No1), encoded by YAH1.
- 84.2405 prot_pool -> prot_Q6CVQ7 in the cytoplasm. draw_prot_Q6CVQ7, encoded by ERG7.
- 15.9421 prot_pool -> prot_Q6CVT2 in the cytoplasm. draw_prot_Q6CVT2, encoded by GRX5.
- 51.6197 prot_pool -> prot_Q6CVU2 in the cytoplasm. draw_prot_Q6CVU2, encoded by ALG1.
- 30.2525 prot_pool -> prot_Q6CVY3 in the cytoplasm. draw_prot_Q6CVY3, encoded by ARO7.
- 39.3985 prot_pool -> prot_Q6CW13 in the cytoplasm. draw_prot_Q6CW13, encoded by ELO3.
- 23.1391 prot_pool -> prot_Q6CW14 in the cytoplasm. draw_prot_Q6CW14, encoded by RIB3.
- 39.0404 prot_pool -> prot_Q6CW24 in the cytoplasm. draw_prot_Q6CW24, encoded by CCP1.
- 105.515 prot_pool -> prot_Q6CW36 in the cytoplasm. draw_prot_Q6CW36, encoded by MCD4.
- 101.957 prot_pool -> prot_Q6CW49 in the cytoplasm. draw_prot_Q6CW49, encoded by KCS1.
- 43.404 prot_pool -> prot_Q6CW56 in the cytoplasm. draw_prot_Q6CW56, encoded by GCV1.
- 23.6308 prot_pool -> prot_Q6CW58 in the cytoplasm. draw_prot_Q6CW58, encoded by DAS2.
- 56.4161 prot_pool -> prot_Q6CWA8 in the cytoplasm. draw_prot_Q6CWA8, encoded by IMD4.
- 47.9072 prot_pool -> prot_Q6CWC1 in the cytoplasm. draw_prot_Q6CWC1, encoded by CAR2.
- 162.155 prot_pool -> prot_Q6CWC2 in the cytoplasm. draw_prot_Q6CWC2, encoded by NTE1.
- 117.909 prot_pool -> prot_Q6CWE9 in the cytoplasm. draw_prot_Q6CWE9, encoded by HMG1.
- 63.2658 prot_pool -> prot_Q6CWG3 in the cytoplasm. draw_prot_Q6CWG3, encoded by MNS1.
- 38.8988 prot_pool -> prot_Q6CWI3 in the cytoplasm. draw_prot_Q6CWI3, encoded by HOM6.
- 43.6496 prot_pool -> prot_Q6CWI6 in the cytoplasm. draw_prot_Q6CWI6, encoded by PPX1.
- 1.8057e-09 prot_Q6CWI6 + pmet_r_4403 -> diphosphate + phosphate in the cytoplasm. Triphosphate phosphohydrolase (No1), encoded by PPX1.
- 29.8623 prot_pool -> prot_Q6CWK5 in the cytoplasm. draw_prot_Q6CWK5, encoded by DPM1.
- 128.988 prot_pool -> prot_Q6CWN2 in the cytoplasm. draw_prot_Q6CWN2, encoded by VIP1.
- 5-diphospho-1D-myo-inositol pentakisphosphate + 2 H+ + phosphate + 7.3099e-06 prot_Q6CWN2 -> 4,5-bis(diphospho)-1D-myo-inositol tetrakisphosphate + H2O in the cytoplasm. 5PP-IP5 pyrophosphorylation to 4,5-PP2-IP4 (No1), encoded by VIP1.
- 4,5-bis(diphospho)-1D-myo-inositol tetrakisphosphate + H2O + 7.3099e-06 prot_Q6CWN2 -> 5-diphospho-1D-myo-inositol pentakisphosphate + 2 H+ + phosphate in the cytoplasm. 5PP-IP5 pyrophosphorylation to 4,5-PP2-IP4 (reversible) (No1), encoded by VIP1.
- 5-diphospho-1D-myo-inositol pentakisphosphate + H2O -> 2 H+ + myo-inositol hexakisphosphate + phosphate in the cytoplasm. 5-diphosphoinositol-1,2,3,4,6-pentakisphosphate diphosphohydrolase (EC 3.6.1.52, 3.6.1.60), encoded by DDP1.
- 5-diphospho-1D-myo-inositol pentakisphosphate + 2 H+ + phosphate + 7.3099e-06 prot_Q6CWN2 -> 5,6-bis(diphospho)-1D-myo-inositol tetrakisphosphate + H2O in the cytoplasm. 5PP-IP5 pyrophosphorylation to 5,6-PP2-IP4 (No1), encoded by VIP1.
- 5,6-bis(diphospho)-1D-myo-inositol tetrakisphosphate + 3 H2O -> 6 H+ + myo-inositol 1,3,4,5,6-pentakisphosphate + 3 phosphate in the cytoplasm. diphosphoinositol-1,3,4,6-tetrakisphosphate diphosphohydrolase (EC 3.6.1.52, 3.6.1.60), encoded by DDP1.
- myo-inositol 1,3,4,5,6-pentakisphosphate [cytoplasm] -> myo-inositol 1,3,4,5,6-pentakisphosphate [nucleus]. 1D-myo-inositol 1,3,4,5,6-pentakisphosphate diffusion, no gene assigned.
- myo-inositol 1,3,4,5,6-pentakisphosphate [nucleus] -> myo-inositol 1,3,4,5,6-pentakisphosphate [cytoplasm]. 1D-myo-inositol 1,3,4,5,6-pentakisphosphate diffusion (reversible), no gene assigned.
- 5,6-bis(diphospho)-1D-myo-inositol tetrakisphosphate + H2O + 7.3099e-06 prot_Q6CWN2 -> 5-diphospho-1D-myo-inositol pentakisphosphate + 2 H+ + phosphate in the cytoplasm. 5PP-IP5 pyrophosphorylation to 5,6-PP2-IP4 (reversible) (No1), encoded by VIP1.
- 227.884 prot_pool -> prot_Q6CWN6 in the cytoplasm. draw_prot_Q6CWN6, encoded by FAS1.
- 57.128 prot_pool -> prot_Q6CWQ0 in the cytoplasm. draw_prot_Q6CWQ0, encoded by ALG2.
- 63.6597 prot_pool -> prot_Q6CWQ8 in the cytoplasm. draw_prot_Q6CWQ8, encoded by PUS1.
- 78.4118 prot_pool -> prot_Q6CWT7 in the cytoplasm. draw_prot_Q6CWT7, encoded by PPN1.
- 1.8057e-09 prot_Q6CWT7 + pmet_r_4403 -> diphosphate + phosphate in the cytoplasm. Triphosphate phosphohydrolase (No2), encoded by PPN1.
- 20.6425 prot_pool -> prot_Q6CWV0 in the cytoplasm. draw_prot_Q6CWV0, encoded by APT1.
- 64.7953 prot_pool -> prot_Q6CWV1 in the cytoplasm. draw_prot_Q6CWV1, encoded by DOT1.
- 63.1638 prot_pool -> prot_Q6CWY5 in the cytoplasm. draw_prot_Q6CWY5, encoded by COQ8.
- 35.546 prot_pool -> prot_Q6CX23 in the cytoplasm. draw_prot_Q6CX23, encoded by TDH2.
- 45.2572 prot_pool -> prot_Q6CX88 in the cytoplasm. draw_prot_Q6CX88, encoded by BAT1.
- 68.4526 prot_pool -> prot_Q6CX94 in the cytoplasm. draw_prot_Q6CX94, encoded by TGL3.
- 56.4747 prot_pool -> prot_Q6CX97 in the cytoplasm. draw_prot_Q6CX97, encoded by ADE4.
- 62.6263 prot_pool -> prot_Q6CXA4 in the cytoplasm. draw_prot_Q6CXA4, encoded by LCB1.
- 51.2864 prot_pool -> prot_Q6CXA9 in the cytoplasm. draw_prot_Q6CXA9, encoded by HER2.
- 141.449 prot_pool -> prot_Q6CXE8 in the cytoplasm. draw_prot_Q6CXE8, encoded by PMC1.
- H2O [vacuole] + Ca(2+) [cytoplasm] + ATP [vacuole] + 9.2593e-05 prot_Q6CXE8 [cytoplasm] -> H+ [vacuole] + phosphate [vacuole] + Ca(2+) [vacuole] + ADP [vacuole]. Calcium-transporting ATPase 2 (EC 3.6.3.8) (Vacuolar Ca(2+)-ATPase) (No1), encoded by PMC1.
- 61.913 prot_pool -> prot_Q6CXG2 in the cytoplasm. draw_prot_Q6CXG2, encoded by PGS1.
- 38.7956 prot_pool -> prot_Q6CXG5 in the cytoplasm. draw_prot_Q6CXG5, encoded by HIS2.
- 87.0839 prot_pool -> prot_Q6CXK3 in the cytoplasm. draw_prot_Q6CXK3, encoded by TGL4.
- 52.2605 prot_pool -> prot_Q6CXM1 in the cytoplasm. draw_prot_Q6CXM1, encoded by HST3.
- 81.293 prot_pool -> prot_Q6CXP5 in the cytoplasm. draw_prot_Q6CXP5, encoded by SET2.
- 47.0778 prot_pool -> prot_Q6CXT5 in the cytoplasm. draw_prot_Q6CXT5, encoded by KLLA0_A05709g.
- 45.788 prot_pool -> prot_Q6CXU7 in the cytoplasm. draw_prot_Q6CXU7, encoded by LSC2.
- 24.6599 prot_pool -> prot_Q6CXV0 in the cytoplasm. draw_prot_Q6CXV0, encoded by CPD1.
- 2',3'-cyclic AMP + H+ + H2O + 2.9551e-07 prot_Q6CXV0 -> adenosine 2'-phosphate in the cytoplasm. ADP-ribose 2,3-cyclic phosphodiesterase (No1), encoded by CPD1.
- adenosine 2'-phosphate + H2O -> adenosine + phosphate in the cytoplasm. alkaline phosphatase (EC 3.1.3.-), no gene assigned.
- adenosine 2'-phosphate [cytoplasm] + H+ [cytoplasm] -> H+ [extracellular] + adenosine 2'-phosphate [extracellular]. Adenosine- 2'-Monophosphate transport in via proton symport (reversible), no gene assigned.
- H+ [extracellular] + adenosine 2'-phosphate [extracellular] -> adenosine 2'-phosphate [cytoplasm] + H+ [cytoplasm]. Adenosine- 2'-Monophosphate transport in via proton symport, no gene assigned.
- 85.9367 prot_pool -> prot_Q6CXX1 in the cytoplasm. draw_prot_Q6CXX1, encoded by LEU1.
- 22.2334 prot_pool -> prot_Q6CXY0 in the cytoplasm. draw_prot_Q6CXY0, encoded by ALG13.
- 59.3492 prot_pool -> prot_Q6CY30 in the cytoplasm. draw_prot_Q6CY30, encoded by PDE2.
- 18.9447 prot_pool -> prot_Q6CY31 in the cytoplasm. draw_prot_Q6CY31, encoded by GCV3.
- 102.522 prot_pool -> prot_Q6CY51 in the cytoplasm. draw_prot_Q6CY51, encoded by PMR1.
- H2O [Golgi] + Ca(2+) [cytoplasm] + ATP [Golgi] + 9.2593e-05 prot_Q6CY51 [cytoplasm] -> H+ [Golgi] + phosphate [Golgi] + Ca(2+) [Golgi] + ADP [Golgi]. Calcium-transporting ATPase 2 (EC 3.6.3.8) (Golgi Ca(2+)-ATPase) (No1), encoded by PMR1.
- 44.0302 prot_pool -> prot_Q6CY52 in the cytoplasm. draw_prot_Q6CY52, encoded by SUA5.
- 44.1884 prot_pool -> prot_Q6CY71 in the cytoplasm. draw_prot_Q6CY71, encoded by ILV5.
- 47.4657 prot_pool -> prot_Q6CY84 in the cytoplasm. draw_prot_Q6CY84, encoded by ISN1.
- 41.7982 prot_pool -> prot_Q6CYB3 in the cytoplasm. draw_prot_Q6CYB3, encoded by ERG6.
- 49.188 prot_pool -> prot_Q6CYD7 in the cytoplasm. draw_prot_Q6CYD7, encoded by SAH1.
- 70.6351 prot_pool -> prot_Q6CYH3 in the cytoplasm. draw_prot_Q6CYH3, encoded by GUT2.
- 34.9704 prot_pool -> prot_Q6CYI1 in the cytoplasm. draw_prot_Q6CYI1, encoded by THI4.
- 53.377 prot_pool -> prot_Q6HA23 in the cytoplasm. draw_prot_Q6HA23, encoded by GLR1.
- 38.1028 prot_pool -> prot_Q6HA24 in the cytoplasm. draw_prot_Q6HA24, encoded by TRR2.
- 46.5171 prot_pool -> prot_Q70CP7 in the cytoplasm. draw_prot_Q70CP7, encoded by ERR2.
- 39.3191 prot_pool -> prot_Q70SJ2 in the cytoplasm. draw_prot_Q70SJ2, encoded by PSA1.
- 34.9886 prot_pool -> prot_Q7Z895 in the cytoplasm. draw_prot_Q7Z895, encoded by URA1.
- 41.6764 prot_pool -> prot_Q874T6 in the cytoplasm. draw_prot_Q874T6, encoded by GLN1.
- 54.9162 prot_pool -> prot_Q875M9 in the cytoplasm. draw_prot_Q875M9, encoded by PYK2.
- 60.3809 prot_pool -> prot_Q8NJ72 in the cytoplasm. draw_prot_Q8NJ72, encoded by ICL1.
- 48.1055 prot_pool -> prot_Q92441 in the cytoplasm. draw_prot_Q92441, encoded by MET17.
- 39.5993 prot_pool -> prot_Q9C2U0 in the cytoplasm. draw_prot_Q9C2U0, encoded by FBA1.
- 56.8628 prot_pool -> prot_Q9HEM6 in the cytoplasm. draw_prot_Q9HEM6, encoded by GDA1.
- H2O [Golgi] + UDP [Golgi] + 7.2527e-08 prot_Q9HEM6 [cytoplasm] -> H+ [Golgi] + phosphate [Golgi] + UMP [Golgi]. nucleoside diphosphatase (No1), encoded by GDA1.
- GDP [Golgi] + H2O [Golgi] + 7.2527e-08 prot_Q9HEM6 [cytoplasm] -> GMP [Golgi] + H+ [Golgi] + phosphate [Golgi]. nucleoside-diphosphatase (GDP), Golgi (No1), encoded by GDA1.
- GDP-alpha-D-mannose [cytoplasm] + GMP [Golgi] -> GDP-alpha-D-mannose [Golgi] + GMP [cytoplasm]. GDP-mannose antiport, encoded by VRG4.
- GDP-alpha-D-mannose [Golgi] -> GDP-alpha-D-mannose [cytoplasm]. GDP-alpha-D-mannose transport (reversible), encoded by VRG4.
- GDP-alpha-D-mannose [cytoplasm] -> GDP-alpha-D-mannose [Golgi]. GDP-alpha-D-mannose transport, encoded by VRG4.
- 68.348 prot_pool -> prot_Q9Y746 in the cytoplasm. draw_prot_Q9Y746, encoded by SUC2.
- D-arabinose + NAD -> D-arabinono-1,4-lactone + H+ + NADH in the cytoplasm. D-arabinose 1-dehydrogenase (NAD) (EC 1.1.1.116), encoded by ARA2.
- geranylgeranyl diphosphate + isopentenyl diphosphate -> diphosphate + pentaprenyl diphosphate in the cytoplasm. geranylgeranyltranstransferase, no gene assigned.
- pentaprenyl diphosphate [cytoplasm] -> pentaprenyl diphosphate [mitochondrion]. pentaprenyl diphosphate transport, no gene assigned.
- pentaprenyl diphosphate [mitochondrion] -> pentaprenyl diphosphate [cytoplasm]. pentaprenyl diphosphate transport (reversible), no gene assigned.
- alpha-D-glucosamine 6-phosphate + H2O -> ammonium + D-fructose 6-phosphate in the cytoplasm. glucosamine-6-phosphate deaminase, no gene assigned.
- D-fructose 6-phosphate -> D-tagatofuranose 6-phosphate in the cytoplasm. D-tagatose 6-phosphate 4-epimerase (reversible), no gene assigned.
- D-tagatofuranose 6-phosphate -> D-fructose 6-phosphate in the cytoplasm. D-tagatose 6-phosphate 4-epimerase, no gene assigned.
- 2 glutathione + hydrogen peroxide -> glutathione disulfide + 2 H2O in the mitochondrion. glutathione peroxidase, mitochondria, encoded by GRX5.
- glutathione disulfide + 2 H2O -> 2 glutathione + hydrogen peroxide in the mitochondrion. glutathione peroxidase, mitochondria (reversible), encoded by GRX5.
- H2O + L-asparagine -> ammonium + L-aspartate in the extracellular. L-asparaginase (EC 3.5.1.1), encoded by ASP3-1 or ASP3-2 or ASP3-3 or ASP3-4.
- 10-formyl-THF + L-tyrosine -> H+ + N-formyl-L-tyrosine + THF in the cytoplasm. L-tyrosine N-formyltransferase, encoded by DIT1.
- cis-aconitate -> trans-aconitate in the mitochondrion. spontaneous cis-aconitate(3-) to trans-aconitate, no gene assigned.
- trans-aconitate -> cis-aconitate in the mitochondrion. spontaneous cis-aconitate(3-) to trans-aconitate (reversible), no gene assigned.
- cis-aconitate -> trans-aconitate in the cytoplasm. spontaneous cis-aconitate(3-) to trans-aconitate, no gene assigned.
- trans-aconitate -> cis-aconitate in the cytoplasm. spontaneous cis-aconitate(3-) to trans-aconitate (reversible), no gene assigned.
- 9H-xanthine + PRPP -> diphosphate + xanthosine-5-phosphate in the cytoplasm. xanthine phosphoribosyltransferase (EC 2.4.2.-), encoded by XPT1.
- H2O + xanthosine-5-phosphate -> phosphate + xanthosine in the cytoplasm. 5'-nucleotidase (XMP), no gene assigned.
- 3-hydroxybutanoyl-ACP -> H2O + trans-but-2-enoyl-ACP in the mitochondrion. 3-hydroxyacyl-thioester dehydratase (trans-but-2-enoyl-ACP) (EC 4.2.1.-), encoded by HTD2.
- H2O + trans-but-2-enoyl-ACP -> 3-hydroxybutanoyl-ACP in the mitochondrion. 3-hydroxyacyl-thioester dehydratase (trans-but-2-enoyl-ACP) (reversible) (EC 4.2.1.-), encoded by HTD2.
- 3-hydroxyhexanoyl-ACP -> H2O + trans-hex-2-enoyl-ACP in the mitochondrion. 3-hydroxyacyl-thioester dehydratase (trans-hex-2-enoyl-ACP) (EC 4.2.1.-), encoded by HTD2.
- H2O + trans-hex-2-enoyl-ACP -> 3-hydroxyhexanoyl-ACP in the mitochondrion. 3-hydroxyacyl-thioester dehydratase (trans-hex-2-enoyl-ACP) (reversible) (EC 4.2.1.-), encoded by HTD2.
- 3-hydroxyoctanoyl-ACP -> H2O + trans-oct-2-enoyl-ACP in the mitochondrion. 3-hydroxyacyl-thioester dehydratase (trans-oct-2-enoyl-ACP) (EC 4.2.1.-), encoded by HTD2.
- H2O + trans-oct-2-enoyl-ACP -> 3-hydroxyoctanoyl-ACP in the mitochondrion. 3-hydroxyacyl-thioester dehydratase (trans-oct-2-enoyl-ACP) (reversible) (EC 4.2.1.-), encoded by HTD2.
- CoA + ATP + behenate -> docosanoyl-CoA + AMP + diphosphate in the endoplasmic reticulum membrane. fatty-acid--CoA ligase (behenate), ER membrane, encoded by FAT1.
- docosanoyl-CoA + AMP + diphosphate -> CoA + ATP + behenate in the endoplasmic reticulum membrane. fatty-acid--CoA ligase (behenate), ER membrane (reversible), encoded by FAT1.
- docosanoyl-CoA [endoplasmic reticulum membrane] -> docosanoyl-CoA [cytoplasm]. docosanoyl-CoA transport, cytoplasm-ER membrane (reversible), no gene assigned.
- docosanoyl-CoA [cytoplasm] -> docosanoyl-CoA [endoplasmic reticulum membrane]. docosanoyl-CoA transport, cytoplasm-ER membrane, no gene assigned.
- docosanoyl-CoA [cytoplasm] -> docosanoyl-CoA [lipid particle]. docosanoyl-CoA transport, lipid particle-cytoplasm (reversible), no gene assigned.
- docosanoyl-CoA [lipid particle] -> docosanoyl-CoA [cytoplasm]. docosanoyl-CoA transport, lipid particle-cytoplasm, no gene assigned.
- docosanoyl-CoA [cytoplasm] -> docosanoyl-CoA [cell envelope]. docosanoyl-CoA transport, cell envelope-cytoplasm (reversible), no gene assigned.
- docosanoyl-CoA [cell envelope] -> docosanoyl-CoA [cytoplasm]. docosanoyl-CoA transport, cell envelope-cytoplasm, no gene assigned.
- diphosphate + AMP + docosanoyl-CoA -> CoA + ATP + behenate in the lipid particle. fatty-acid--CoA ligase (behenate), lipid particle (reversible), encoded by FAT1.
- CoA + ATP + behenate -> diphosphate + AMP + docosanoyl-CoA in the lipid particle. fatty-acid--CoA ligase (behenate), lipid particle, encoded by FAT1.
- CoA + ATP + lignoceric acid -> tetracosanoyl-CoA + AMP + diphosphate in the endoplasmic reticulum membrane. fatty-acid--CoA ligase (lignoceric acid), ER membrane, encoded by FAT1.
- tetracosanoyl-CoA + AMP + diphosphate -> CoA + ATP + lignoceric acid in the endoplasmic reticulum membrane. fatty-acid--CoA ligase (lignoceric acid), ER membrane (reversible), encoded by FAT1.
- lignoceric acid [endoplasmic reticulum membrane] -> lignoceric acid [lipid particle]. lignoceric acid transport, ER membrane-lipid particle, no gene assigned.
- CoA + ATP + lignoceric acid -> diphosphate + AMP + tetracosanoyl-CoA in the lipid particle. fatty-acid--CoA ligase (lignoceric acid), lipid particle, encoded by FAT1.
- tetracosanoyl-CoA [lipid particle] -> tetracosanoyl-CoA [cytoplasm]. tetracosanoyl-CoA transport, lipid particle-cytoplasm, no gene assigned.
- tetracosanoyl-CoA [cytoplasm] -> tetracosanoyl-CoA [endoplasmic reticulum]. tetracosanoyl-CoA transport, no gene assigned.
- tetracosanoyl-CoA [endoplasmic reticulum] -> tetracosanoyl-CoA [cytoplasm]. tetracosanoyl-CoA transport (reversible), no gene assigned.
- tetracosanoyl-CoA [cytoplasm] -> tetracosanoyl-CoA [endoplasmic reticulum membrane]. tetracosanoyl-CoA transport, cytoplasm-ER membrane, no gene assigned.
- tetracosanoyl-CoA [endoplasmic reticulum membrane] -> tetracosanoyl-CoA [cytoplasm]. tetracosanoyl-CoA transport, cytoplasm-ER membrane (reversible), no gene assigned.
- tetracosanoyl-CoA [cytoplasm] -> tetracosanoyl-CoA [lipid particle]. tetracosanoyl-CoA transport, lipid particle-cytoplasm (reversible), no gene assigned.
- diphosphate + AMP + tetracosanoyl-CoA -> CoA + ATP + lignoceric acid in the lipid particle. fatty-acid--CoA ligase (lignoceric acid), lipid particle (reversible), encoded by FAT1.
- lignoceric acid [lipid particle] -> lignoceric acid [endoplasmic reticulum membrane]. lignoceric acid transport, ER membrane-lipid particle (reversible), no gene assigned.